Organism: Xylanibacter ruminicola 23. Proteins placed by automatic annotation (unreviewed entries).

Sub-pathway: dUMP from dCTP (dUTP route)
Step 2 of 2: dUTP diphosphatase (EC 3.6.1.23). Genes: dut (PRU_2916, D5EYX2)
  dUTP + H2O = dUMP + diphosphate + H(+) [RHEA:10248]

Pathway: dUMP biosynthesis (pyrimidine metabolism) in Xylanibacter ruminicola 23.
